Organism: Geobacillus kaustophilus HTA426. Proteins placed by automatic annotation (unreviewed entries).

Sub-pathway: D-fructose 6-phosphate from N-acetylneuraminate
Step 5 of 5: glucosamine-6-phosphate deaminase (EC 3.5.99.6). Genes: nagB (GK2276, Q5KXM5)
  alpha-D-glucosamine 6-phosphate + H2O = beta-D-fructose 6-phosphate + NH4(+) [RHEA:12172]

Pathway: N-acetylneuraminate degradation (amino-sugar metabolism) in Geobacillus kaustophilus HTA426.
